Organism: Ceratophyllum demersum
Source: MapMan bin assignment (PLAZA 5.0)

Genes assigned to this bin (2):
- CDE05G0958
- CDE05G2998

MapMan bin: Vesicle trafficking > post-Golgi trafficking > vesicle tethering > Golgin-mediated tethering > golgin (GC2)
Identifier: 22.3.4.10.4
Parent bin: Vesicle trafficking > post-Golgi trafficking > vesicle tethering > Golgin-mediated tethering
